Pantothenate/CoA biosynthesis in Niveibacterium microcysteis HC41

Genome GCF_017161445.1 (Betaproteobacteria); 5 of 13 orthologous groups present.

- PanB, Ketopantoate hydroxymethyltransferase (COG0413; EC 2.1.2.11): JY500_RS09625 (WP_206256192.1, 271 aa)
  (6R)-5,10-methylene-5,6,7,8-tetrahydrofolate + 3-methyl-2-oxobutanoate + H2O = 2-dehydropantoate + (6S)-5,6,7,8-tetrahydrofolate
- PanC, Pantothenate synthetase (pantoate--beta-alanine ligase, AMP-forming) (COG0414; EC 6.3.2.1): JY500_RS09435 (WP_206256167.1, 274 aa)
  (R)-pantoate + beta-alanine + ATP = (R)-pantothenate + AMP + diphosphate + H(+)
- CoaBC, Phosphopantothenoylcysteine synthetase (COG0452; EC 4.1.1.36;EC 6.3.2.5): JY500_RS14035 (WP_206253335.1, 395 aa)
  N-[(R)-4-phosphopantothenoyl]-L-cysteine + H(+) = (R)-4'-phosphopantetheine + CO2; (R)-4'-phosphopantothenate + L-cysteine + CTP = N-[(R)-4-phosphopantothenoyl]-L-cysteine + CMP + diphosphate + H(+)
- CoaD, Phosphopantetheine adenylyltransferase (COG0669; EC 2.7.7.3): JY500_RS02985 (WP_172201009.1, 164 aa)
  (R)-4'-phosphopantetheine + ATP + H(+) = 3'-dephospho-CoA + diphosphate
- CoaE, Dephospho-CoA kinase (COG0237; EC 2.7.1.24): JY500_RS03505 (WP_206256395.1, 212 aa)
  3'-dephospho-CoA + ATP = ADP + CoA + H(+)
Not found in this genome: PanE (COG1893), PanD (COG0853), GadA (COG0076), aPPS (COG1701), CoaA (COG1072), PanK (COG5146), PoK (COG1829), CAB4 (COG1019)
